One subsystem of Gut microbiome atlas model msp_0292, a genome-scale metabolic model of unclassified Lachnospiraceae (metagenomic species pangenome msp_0292): 12 reactions.
The model file names no subsystems; reactions are grouped by the subsystem or pathway that their identifiers have in BiGG, VMH, KEGG or MetaCyc, so a group may be only a fragment of its pathway.

- NADH + H+ + Dihydrofolate → NAD + Tetrahydrofolate in the cytosol. 5,6,7,8-Tetrahydrofolate:NAD+ oxidoreductase (EC 1.5.1.3), no gene assigned.
- ATP + Formate + Tetrahydrofolate → ADP + Phosphate + 10-Formyltetrahydrofolate in the cytosol. Formate:tetrahydrofolate ligase (ADP-forming) (EC 3.5.4.9, 6.3.4.3), no gene assigned.
- H2O + 5-10-Methenyltetrahydrofolate ⇌ H+ + 10-Formyltetrahydrofolate in the cytosol. 5,10-Methenyltetrahydrofolate 5-hydrolase(decyclizing) (EC 3.5.4.9, 6.3.4.3), no gene assigned.
- 2 NADP + Tetrahydrofolate → 2 NADPH + 2 H+ + Folate in the cytosol. dihydrofolate reductase (EC 1.5.1.3), no gene assigned.
- 2 NAD + Tetrahydrofolate ⇌ 2 NADH + 2 H+ + Folate in the cytosol. 5,6,7,8-Tetrahydrofolate:NAD+ oxidoreductase (EC 1.5.1.3), no gene assigned.
- NADPH + H+ + Dihydrofolate → NADP + Tetrahydrofolate in the cytosol. 5,6,7,8-Tetrahydrofolate:NADP+ oxidoreductase (EC 1.5.1.3), no gene assigned.
- NADP + 5-10-Methylenetetrahydrofolate ⇌ NADPH + 5-10-Methenyltetrahydrofolate in the cytosol. 5,10-methylenetetrahydrofolate:NADP+ oxidoreductase (EC 1.5.1.5), no gene assigned.
- H2O + 5-10-Methenyltetrahydrofolate + GAR → 2 H+ + Tetrahydrofolate + N-Formyl-GAR in the cytosol. rxn03005 (EC 2.1.2.2), no gene assigned.
- NADPH + H+ + 5-10-Methylenetetrahydrofolate → NADP + 5-Methyltetrahydrofolate in the cytosol. 5-methyltetrahydrofolate:NADP+ oxidoreductase (EC 1.5.1.20, 1.7.99.5), no gene assigned.
- NAD + Dihydrofolate → NADH + H+ + Folate in the cytosol. Dihydrofolate:NAD+ oxidoreductase (EC 1.5.1.3), no gene assigned.
- NADP + Dihydrofolate → NADPH + H+ + Folate in the cytosol. Dihydrofolate:NADP+ oxidoreductase (EC 1.5.1.3), no gene assigned.
- NADH + H+ + 5-10-Methylenetetrahydrofolate → NAD + 5-Methyltetrahydrofolate in the cytosol. 5-methyltetrahydrofolate:NAD+ oxidoreductase (EC 1.5.1.20), no gene assigned.

Subsystem: One carbon pool by folate